Molybdopterin biosynthesis in Myiagra hebetior

Class: Cofactor biosynthesis. Proteins placed by automatic annotation (unreviewed entries).

Member: molybdopterin molybdotransferase (EC 2.10.1.1); molybdopterin adenylyltransferase (EC 2.7.7.75). Genes: Gphn (MYIHEB_R07334, A0A7K9IEH8)
  adenylyl-molybdopterin + molybdate = Mo-molybdopterin + AMP + H(+) [RHEA:35047]
  molybdopterin + ATP + H(+) = adenylyl-molybdopterin + diphosphate [RHEA:31331]
Other members. Genes: Mocs1_0 (MYIHEB_R14432, A0A7K9IXR7), Mocs2_1 (MYIHEB_R15648, A0A7K9J6Y6)
